GMP biosynthesis in Endomicrobium proavitum

Class: Purine metabolism. Proteins placed by automatic annotation (unreviewed entries).

Sub-pathway: GMP from XMP (L-Gln route)
Step 1 of 1: GMP synthase (glutamine-hydrolyzing) (EC 6.3.5.2). Genes: guaA (Epro_0652, A0A0G3WHC9)
  XMP + L-glutamine + ATP + H2O = GMP + L-glutamate + AMP + diphosphate + 2 H(+) [RHEA:11680]
